A KEGG organism pathway
Organism: Culex quinquefasciatus (southern house mosquito) (Eukaryotes > Animals > Insects > Diptera)
Genes are placed on KEGG's reference pathway by orthology. The organism may not use every step.

[Genes]
- CpipJ_CPIJ004978: ATP-binding cassette sub-family A member 3 [K05643]
- CpipJ_CPIJ004979: ATP-binding cassette sub-family A member 1 [K05643]
- CpipJ_CPIJ004980: ATP-binding cassette sub-family A member 3 [K05643]
- CpipJ_CPIJ005051: ATP-binding cassette sub-family A member 1 [K05643]
- CpipJ_CPIJ010067: ATP-binding cassette sub-family A member 3 [K05643]
- CpipJ_CPIJ010068: ATP-binding cassette sub-family A member 7 [K05643]
- CpipJ_CPIJ010069: ATP-binding cassette sub-family A member 3 [K05643]
- CpipJ_CPIJ013136: ATP-binding cassette sub-family A member 3 [K05643]
- CpipJ_CPIJ009791: abc transporter [K05648]
- CpipJ_CPIJ010656: ATP-binding cassette sub-family B member 8, mitochondrial [K05655]
- CpipJ_CPIJ002868: ATP-binding cassette sub-family B member 10, mitochondrial [K05657]
- CpipJ_CPIJ016887: multidrug resistance protein 2 [K05658; EC 7.6.2.2]
- CpipJ_CPIJ018212: abc transporter [K05661]
- CpipJ_CPIJ007341: ATP-binding cassette sub-family B member 7 [K05662]
- CpipJ_CPIJ001520: multidrug resistance-associated protein 1 [K05665; EC 7.6.2.3]
- CpipJ_CPIJ011958: canalicular multispecific organic anion transporter 2 [K05665; EC 7.6.2.3]
- CpipJ_CPIJ011962: multidrug resistance-associated protein 14 [K05665; EC 7.6.2.3]
- CpipJ_CPIJ011963: multidrug resistance-associated protein 1 [K05665; EC 7.6.2.3]
- CpipJ_CPIJ001310: canalicular multispecific organic anion transporter 2 [K05673]
- CpipJ_CPIJ001311: multidrug resistance-associated protein 2 [K05673]
- CpipJ_CPIJ004604: multidrug resistance-associated protein 1 [K05673]
- CpipJ_CPIJ008281: multidrug resistance-associated protein 1 [K05673]
- CpipJ_CPIJ008283: multidrug resistance protein 2 [K05673]
- CpipJ_CPIJ008284: canalicular multispecific organic anion transporter 1 [K05673]
- CpipJ_CPIJ011652: multidrug resistance-associated protein 1 [K05673]
- CpipJ_CPIJ016918: canalicular multispecific organic anion transporter 1 [K05673]
- CpipJ_CPIJ004333: multidrug resistance-associated protein [K05674]
- CpipJ_CPIJ001614: ATP-binding cassette transporter [K05672]
- CpipJ_CPIJ013253: ATP-binding cassette sub-family D member 1 [K05676; EC 7.6.2.4]
- CpipJ_CPIJ016097: peroxisomal membrane protein 70 abcd3 [K05677; EC 7.6.2.4]
- CpipJ_CPIJ001540: abc transporter [K05679]
- CpipJ_CPIJ007190: Abcg4 protein [K05679]
- CpipJ_CPIJ007191: ATP-binding cassette sub-family G member 4 [K05679]
- CpipJ_CPIJ007889: abc transporter [K05679]
- CpipJ_CPIJ012363: abc transporter [K05679]
- CpipJ_CPIJ012364: abc transporter [K05679]
- CpipJ_CPIJ012369: abc transporter [K05679]
- CpipJ_CPIJ012370: ABC transporter family protein [K05679]
- CpipJ_CPIJ012371: pleiotropic drug resistance protein 5 [K05679]
- CpipJ_CPIJ012372: ATP-binding cassette sub-family G member 4 [K05679]
- CpipJ_CPIJ014443: ATP-binding cassette sub-family G member 4 [K05679]
- CpipJ_CPIJ019127: abc transporter [K05679]
- CpipJ_CPIJ020198: ATP-binding cassette sub-family G member 4 [K05679]
- CpipJ_CPIJ000553: abc transporter [K05680]
- CpipJ_CPIJ004818: conserved hypothetical protein [K05680]
- CpipJ_CPIJ012365: ATP-binding cassette sub-family G member 4 [K05680]
- CpipJ_CPIJ012366: abc transporter [K05680]
- CpipJ_CPIJ012367: ATP-dependent permease PDR11 [K05680]
- CpipJ_CPIJ012368: lipoprotein-releasing system ATP-binding protein lolD [K05680]
- CpipJ_CPIJ019125: ATP-binding cassette sub-family G member 4 [K05680]
- CpipJ_CPIJ005340: ATP-binding cassette transporter [K05683]
- CpipJ_CPIJ005341: abc transporter [K05684]

This pathway is ABC transporters - Culex quinquefasciatus (southern house mosquito).
KEGG pathway cqu02010
Class: Environmental Information Processing > Membrane transport
